Lysine degradation in Planococcus chinensis
Subsystem of 272917.10 (emmamglass/ProbioticsAndWomensHealth), a genome-scale metabolic model of Planococcus chinensis. It holds 4 reactions and 4 genes.
The model file names no subsystems; reactions are grouped by the subsystem or pathway that their identifiers have in BiGG, VMH, KEGG or MetaCyc, so a group may be only a fragment of its pathway.
Gene identifiers with a prefix, such as prt:AUC31_03770, appear to be sequence matches in KEGG and can belong to other species.

1. D-Lysine:2-oxocarboxylate aminotransferase (rxn11968_c), EC 2.6.1.21
   D-Lysine + 2-Oxo acid ⇌ 2-Oxo-6-aminocaproate + D-Amino acid  (cytosol)
   Genes: prt:AUC31_03770

2. Butanoyl-CoA:acetoacetate CoA-transferase (rxn00994_c), EC 2.8.3.9
   Butyryl-CoA + Acetoacetate ⇌ Butyrate + Acetoacetyl-CoA  (cytosol)
   Genes: pgq:FK545_06335

3. glutarate-semialdehyde:NAD+ oxidoreductase (rxn01729_c), EC 1.2.1.20
   5-Oxopentanoate + H2O + NAD ⇌ Glutarate + NADH + 2 H+  (cytosol)
   Genes: play:DNR44_008815

4. Acetyl-CoA:N6-hydroxy-L-lysine 6-acetyltransferase (rxn02266_c), EC 2.3.1.102
   N6-Hydroxy-L-lysine + Acetyl-CoA → N6-Acetyl-N6-hydroxylysine + CoA  (cytosol)
   Genes: hrr:HZS55_05375